Pathway: Degradation of flavonoids - Alteromonas ulvae
KEGG pathway auv00946
Organism: Alteromonas ulvae (Prokaryotes > Bacteria > other Gammaproteobacteria > Alteromonas)
Genes are placed on KEGG's reference pathway by orthology. The organism may not use every step.
Only part of this genome's gene assignments is listed here.
Class: Metabolism > Biosynthesis of other secondary metabolites

Flavonoids are polyphenolic compounds with the C6-C3-C6 skeleton structure. Natural flavonoids, including their O-glycoside and C-glycoside forms, are synthesized as plant secondary metabolites and thus ubiquitously found in foods of plant origin. Because of the potential health benefits of dietary flavonoids, there has been much interest in characterizing the involvement of gut microbiome and identifying key metabolites and their interactions. For example, equol metabolized from soy products is known to have estrogenic activity.

Reactions
* Daidzin => Daidzein. Daidzin + H2O <=> Daidzein + beta-D-Glucose (R13051, EC 3.2.1.21). Catalysed by beta-glucosidase: ACOJR9_17760; beta-glucosidase: ACOJR9_17770.
* Genistin => Genistein. Genistin + H2O <=> Genistein + beta-D-Glucose (R13052, EC 3.2.1.21). Catalysed by beta-glucosidase: ACOJR9_17760; beta-glucosidase: ACOJR9_17770.
* Isoquercitrin => Quercetin. Isoquercitrin + H2O <=> Quercetin + beta-D-Glucose (R13065, EC 3.2.1.21). Catalysed by beta-glucosidase: ACOJR9_17760; beta-glucosidase: ACOJR9_17770.
* Naringenin 7-O-beta-D-glucoside => Naringenin. Naringenin 7-O-beta-D-glucoside + H2O <=> Naringenin + beta-D-Glucose (R13081, EC 3.2.1.21). Catalysed by beta-glucosidase: ACOJR9_17760; beta-glucosidase: ACOJR9_17770.
